Organism: Gimesia chilikensis. Proteins placed by automatic annotation (unreviewed entries).

Sub-pathway: 7,8-dihydroneopterin triphosphate from GTP
Step 1 of 1: GTP cyclohydrolase I (EC 3.5.4.16). Genes: folE2 (HG66A1_46430, A0A517PTY4)
  GTP + H2O = 7,8-dihydroneopterin 3'-triphosphate + formate + H(+) [RHEA:17473]

Pathway: 7,8-dihydroneopterin triphosphate biosynthesis (cofactor biosynthesis) in Gimesia chilikensis.
